One subsystem of phaeogem Chordaria linearis, a genome-scale metabolic model of Chordaria linearis: 8 reactions and 55 genes.

- CDP + a reduced thioredoxin -> dCDP + an oxidized thioredoxin + H2O in the cytosol. CDPREDUCT-RXN, encoded by (C_linearis_contig57_12672_1) or (C_linearis_contig9_16748_1) or (C_linearis_contig39_9583_1) or (C_linearis_contig101_762_1 and C_linearis_contig101_763_1) or (C_linearis_contig6_13161_1) or (C_linearis_contig86_16233_1) or (C_linearis_contig48_11253_1) or (C_linearis_contig101_763_1) or (C_linearis_contig26_6671_1) or (C_linearis_contig13_2449_1) or (C_linearis_contig86_16233_1 and C_linearis_contig57_12672_1) or (C_linearis_contig13_2449_1 and C_linearis_contig9_16748_1).
- ATP + dCDP -> ADP + dCTP in the cytosol. nucleoside diphosphate kinase, encoded by (C_linearis_contig4_9945_1) or (C_linearis_contig69_14296_1) or (C_linearis_contig48_11241_1) or (C_linearis_contig10_466_1) or (C_linearis_contig6_13161_1) or (C_linearis_contig7_14565_1) or (C_linearis_contig69_14227_1) or (C_linearis_contig11_1340_1) or (C_linearis_contig57_12672_1) or (C_linearis_contig10_623_1) or (C_linearis_contig37_9355_1) or (C_linearis_contig16_3693_1) or (C_linearis_contig7_14344_1) or (C_linearis_contig4_9928_1) or (C_linearis_contig8_15579_1) or (C_linearis_contig37_9353_1) or (C_linearis_contig9_16592_1) or (C_linearis_contig86_16233_1) or (C_linearis_contig24_6139_1) or (C_linearis_contig11_1338_1) or (C_linearis_contig35_8992_1) or (C_linearis_contig86_16233_1 and C_linearis_contig57_12672_1) or (C_linearis_contig4_9945_1 and C_linearis_contig48_11241_1) or (C_linearis_contig11_1338_1 and C_linearis_contig11_1340_1).
- UDP + a reduced thioredoxin -> dUDP + an oxidized thioredoxin + H2O in the cytosol. UDPREDUCT-RXN, encoded by (C_linearis_contig13_2449_1) or (C_linearis_contig57_12672_1) or (C_linearis_contig9_16748_1) or (C_linearis_contig101_762_1 and C_linearis_contig101_763_1) or (C_linearis_contig48_11253_1) or (C_linearis_contig26_6671_1) or (C_linearis_contig6_13161_1) or (C_linearis_contig39_9583_1) or (C_linearis_contig86_16233_1) or (C_linearis_contig101_763_1) or (C_linearis_contig86_16233_1 and C_linearis_contig57_12672_1) or (C_linearis_contig13_2449_1 and C_linearis_contig9_16748_1).
- ATP + dUDP -> ADP + dUTP in the cytosol. nucleoside diphosphate kinase, encoded by (C_linearis_contig11_1340_1) or (C_linearis_contig69_14296_1) or (C_linearis_contig57_12672_1) or (C_linearis_contig4_9945_1) or (C_linearis_contig37_9355_1) or (C_linearis_contig10_466_1) or (C_linearis_contig16_3693_1) or (C_linearis_contig48_11241_1) or (C_linearis_contig10_623_1) or (C_linearis_contig7_14344_1) or (C_linearis_contig4_9928_1) or (C_linearis_contig6_13161_1) or (C_linearis_contig7_14565_1) or (C_linearis_contig69_14227_1) or (C_linearis_contig8_15579_1) or (C_linearis_contig37_9353_1) or (C_linearis_contig9_16592_1) or (C_linearis_contig86_16233_1) or (C_linearis_contig24_6139_1) or (C_linearis_contig11_1338_1) or (C_linearis_contig35_8992_1) or (C_linearis_contig86_16233_1 and C_linearis_contig57_12672_1) or (C_linearis_contig4_9945_1 and C_linearis_contig48_11241_1) or (C_linearis_contig11_1338_1 and C_linearis_contig11_1340_1).
- dUTP + H2O -> H+ + dUMP + diphosphate in the cytosol. nucleotide diphosphatase, encoded by (C_linearis_contig59_12916_1) or (C_linearis_contig1_276_1) or (C_linearis_contig53_12212_1) or (C_linearis_contig19_4487_1) or (C_linearis_contig103_834_1) or (C_linearis_contig1_324_1) or (C_linearis_contig53_12211_1) or (C_linearis_contig38_9490_1) or (C_linearis_contig4_10051_1) or (C_linearis_contig2_4895_1) or (C_linearis_contig39_9654_1) or (C_linearis_contig17_3873_1) or (C_linearis_contig43_10716_1) or (C_linearis_contig56_12563_1) or (C_linearis_contig5_11595_1) or (C_linearis_contig1_40_1) or (C_linearis_contig89_16417_1) or (C_linearis_contig64_13713_1) or (C_linearis_contig102_775_1) or (C_linearis_contig56_12583_1) or (C_linearis_contig99_17186_1).
- a 5,10-methylenetetrahydrofolate + dUMP -> dTMP + a 7,8-dihydrofolate in the cytosol. 5,10-Methylenetetrahydrofolate:dUMP C-methyltransferase, encoded by (C_linearis_contig3_7753_1) or (C_linearis_contig15_3281_1) or (C_linearis_contig16_3704_1) or (C_linearis_contig9_16713_1).
- ATP + dTMP -> ADP + dTDP in the cytosol. ATP:dTMP phosphotransferase, encoded by (C_linearis_contig31_8381_1) or (C_linearis_contig112_1543_1).
- ATP + dTDP -> dTTP + ADP in the cytosol. nucleoside diphosphate kinase, encoded by (C_linearis_contig24_6139_1) or (C_linearis_contig11_1340_1) or (C_linearis_contig37_9355_1) or (C_linearis_contig16_3693_1) or (C_linearis_contig10_466_1) or (C_linearis_contig48_11241_1) or (C_linearis_contig69_14227_1) or (C_linearis_contig57_12672_1) or (C_linearis_contig10_623_1) or (C_linearis_contig86_16233_1) or (C_linearis_contig7_14344_1) or (C_linearis_contig4_9945_1) or (C_linearis_contig69_14296_1) or (C_linearis_contig11_1338_1 and C_linearis_contig11_1340_1) or (C_linearis_contig4_9928_1) or (C_linearis_contig6_13161_1) or (C_linearis_contig4_9945_1 and C_linearis_contig48_11241_1) or (C_linearis_contig7_14565_1) or (C_linearis_contig8_15579_1) or (C_linearis_contig37_9353_1) or (C_linearis_contig9_16592_1) or (C_linearis_contig11_1338_1) or (C_linearis_contig35_8992_1) or (C_linearis_contig86_16233_1 and C_linearis_contig57_12672_1).

Genes: C_linearis_contig57_12672_1, C_linearis_contig9_16748_1, C_linearis_contig39_9583_1, C_linearis_contig101_762_1, C_linearis_contig101_763_1, C_linearis_contig6_13161_1, C_linearis_contig86_16233_1, C_linearis_contig48_11253_1, C_linearis_contig26_6671_1, C_linearis_contig13_2449_1, C_linearis_contig4_9945_1, C_linearis_contig69_14296_1, C_linearis_contig48_11241_1, C_linearis_contig10_466_1, C_linearis_contig7_14565_1, C_linearis_contig69_14227_1, C_linearis_contig11_1340_1, C_linearis_contig10_623_1, C_linearis_contig37_9355_1, C_linearis_contig16_3693_1, C_linearis_contig7_14344_1, C_linearis_contig4_9928_1, C_linearis_contig8_15579_1, C_linearis_contig37_9353_1, C_linearis_contig9_16592_1, C_linearis_contig24_6139_1, C_linearis_contig11_1338_1, C_linearis_contig35_8992_1, C_linearis_contig31_8381_1, C_linearis_contig112_1543_1, C_linearis_contig59_12916_1, C_linearis_contig1_276_1, C_linearis_contig53_12212_1, C_linearis_contig19_4487_1, C_linearis_contig103_834_1, C_linearis_contig1_324_1, C_linearis_contig53_12211_1, C_linearis_contig38_9490_1, C_linearis_contig4_10051_1, C_linearis_contig2_4895_1, C_linearis_contig39_9654_1, C_linearis_contig17_3873_1, C_linearis_contig43_10716_1, C_linearis_contig56_12563_1, C_linearis_contig5_11595_1, C_linearis_contig1_40_1, C_linearis_contig89_16417_1, C_linearis_contig64_13713_1, C_linearis_contig102_775_1, C_linearis_contig56_12583_1, C_linearis_contig99_17186_1, C_linearis_contig3_7753_1, C_linearis_contig15_3281_1, C_linearis_contig16_3704_1, C_linearis_contig9_16713_1

Subsystem: pyrimidine deoxyribonucleotides de novo biosynthesis I